EMBL GEMs Perlucidibaca aquatica BK296: Cell Envelope Biosynthesis
Organism: Perlucidibaca aquatica BK296
120 reactions and 42 genes.
The model file names no subsystems; reactions are grouped by the subsystem or pathway that their identifiers have in BiGG, VMH, KEGG or MetaCyc, so a group may be only a fragment of its pathway.

1. 3-oxoacyl-[acyl-carrier-protein] reductase (n-C4:0) (3OAR40), EC 1.1.1.100
   Acetoacetyl-ACP + H+ + NADPH <=> (3R)-3-Hydroxyacyl-[acyl-carrier protein] + NADP+  (cytosol)
   Genes: WP_068857831.1 or WP_068858504.1 or WP_068858775.1 or WP_068859205.1 or WP_068859992.1

2. 3-hydroxyacyl-[acyl-carrier-protein] dehydratase (n-C4:0) (3HAD40), EC 4.2.1.58
   (3R)-3-Hydroxyacyl-[acyl-carrier protein] => But-2-enoyl-[acyl-carrier protein] + H2O  (cytosol)
   Genes: WP_068858474.1 or WP_068859788.1

3. Enoyl-[acyl-carrier-protein] reductase (NADH) (n-C4:0) (EAR40x), EC 2.3.1.-
   But-2-enoyl-[acyl-carrier protein] + H+ + NADH => Butyryl-ACP (n-C4:0ACP) + NAD+  (cytosol)
   Genes: WP_068859460.1

4. 3-oxoacyl-[acyl-carrier-protein] synthase (n-C6:0) (3OAS60), EC 2.3.1.86
   Butyryl-ACP (n-C4:0ACP) + H+ + Malonyl-[acyl-carrier protein] => 3-Oxohexanoyl-[acyl-carrier protein] + Acyl carrier protein + CO2  (cytosol)
   Genes: WP_068858453.1 or WP_068858472.1 or WP_068858850.1 or WP_068859990.1

5. 3-oxoacyl-[acyl-carrier-protein] reductase (n-C6:0) (3OAR60), EC 2.3.1.86
   3-Oxohexanoyl-[acyl-carrier protein] + H+ + NADPH <=> (R)-3-Hydroxyhexanoyl-[acyl-carrier protein] + NADP+  (cytosol)
   Genes: WP_068857831.1 or WP_068858504.1 or WP_068858775.1 or WP_068859205.1 or WP_068859992.1

6. 3-hydroxyacyl-[acyl-carrier-protein] dehydratase (n-C6:0) (3HAD60), EC 4.2.1.59
   (R)-3-Hydroxyhexanoyl-[acyl-carrier protein] => H2O + Trans-Hex-2-enoyl-[acyl-carrier protein]  (cytosol)
   Genes: WP_068858474.1 or WP_068859788.1

7. Enoyl-[acyl-carrier-protein] reductase (NADH) (n-C6:0) (EAR60x), EC 2.3.1.-
   H+ + NADH + Trans-Hex-2-enoyl-[acyl-carrier protein] => Hexanoyl-ACP (n-C6:0ACP) + NAD+  (cytosol)
   Genes: WP_068859460.1

8. 3-oxoacyl-[acyl-carrier-protein] synthase (n-C8:0) (3OAS80), EC 2.3.1.86
   H+ + Hexanoyl-ACP (n-C6:0ACP) + Malonyl-[acyl-carrier protein] => 3-Oxooctanoyl-[acyl-carrier protein] + Acyl carrier protein + CO2  (cytosol)
   Genes: WP_068858453.1 or WP_068858472.1 or WP_068858850.1 or WP_068859990.1

9. 3-oxoacyl-[acyl-carrier-protein] reductase (n-C8:0) (3OAR80), EC 2.3.1.86
   3-Oxooctanoyl-[acyl-carrier protein] + H+ + NADPH <=> (R)-3-Hydroxyoctanoyl-[acyl-carrier protein] + NADP+  (cytosol)
   Genes: WP_068857831.1 or WP_068858504.1 or WP_068858775.1 or WP_068859205.1 or WP_068859992.1

10. 3-hydroxyacyl-[acyl-carrier-protein] dehydratase (n-C8:0) (3HAD80), EC 4.2.1.59
   (R)-3-Hydroxyoctanoyl-[acyl-carrier protein] => H2O + Trans-Oct-2-enoyl-[acyl-carrier protein]  (cytosol)
   Genes: WP_068858474.1 or WP_068859788.1

11. Enoyl-[acyl-carrier-protein] reductase (NADH) (n-C8:0) (EAR80x), EC 2.3.1.-
   H+ + NADH + Trans-Oct-2-enoyl-[acyl-carrier protein] => NAD+ + Octanoyl-ACP (n-C8:0ACP)  (cytosol)
   Genes: WP_068859460.1

12. 3-oxoacyl-[acyl-carrier-protein] synthase (n-C10:0) (3OAS100), EC 2.3.1.86
   H+ + Malonyl-[acyl-carrier protein] + Octanoyl-ACP (n-C8:0ACP) => 3-Oxodecanoyl-[acyl-carrier protein] + Acyl carrier protein + CO2  (cytosol)
   Genes: WP_068858453.1 or WP_068858472.1 or WP_068858850.1 or WP_068859990.1

13. 3-oxoacyl-[acyl-carrier-protein] reductase (n-C10:0) (3OAR100), EC 2.3.1.86
   3-Oxodecanoyl-[acyl-carrier protein] + H+ + NADPH <=> (R)-3-Hydroxydecanoyl-[acyl-carrier protein] + NADP+  (cytosol)
   Genes: WP_068857831.1 or WP_068858504.1 or WP_068858775.1 or WP_068859205.1 or WP_068859992.1

14. 3-hydroxyacyl-[acyl-carrier-protein] dehydratase (n-C10:0) (3HAD100), EC 4.2.1.59
   (R)-3-Hydroxydecanoyl-[acyl-carrier protein] => H2O + Trans-Dec-2-enoyl-[acyl-carrier protein]  (cytosol)
   Genes: WP_068858474.1 or WP_068859788.1

15. Enoyl-[acyl-carrier-protein] reductase (NADH) (n-C10:0) (EAR100x), EC 2.3.1.-
   H+ + NADH + Trans-Dec-2-enoyl-[acyl-carrier protein] => Decanoyl-ACP (n-C10:0ACP) + NAD+  (cytosol)
   Genes: WP_068859460.1

16. 3-oxoacyl-[acyl-carrier-protein] synthase (n-C12:0) (3OAS120), EC 2.3.1.86
   Decanoyl-ACP (n-C10:0ACP) + H+ + Malonyl-[acyl-carrier protein] => 3-Oxododecanoyl-[acyl-carrier protein] + Acyl carrier protein + CO2  (cytosol)
   Genes: WP_068858453.1 or WP_068858472.1 or WP_068858850.1 or WP_068859990.1

17. 3-oxoacyl-[acyl-carrier-protein] reductase (n-C12:0) (3OAR120), EC 2.3.1.86
   3-Oxododecanoyl-[acyl-carrier protein] + H+ + NADPH <=> (R)-3-Hydroxydodecanoyl-[acyl-carrier protein] + NADP+  (cytosol)
   Genes: WP_068857831.1 or WP_068858504.1 or WP_068858775.1 or WP_068859205.1 or WP_068859992.1

18. 3-hydroxyacyl-[acyl-carrier-protein] dehydratase (n-C12:0) (3HAD120), EC 4.2.1.59
   (R)-3-Hydroxydodecanoyl-[acyl-carrier protein] => H2O + Trans-Dodec-2-enoyl-[acyl-carrier protein]  (cytosol)
   Genes: WP_068858474.1 or WP_068859788.1

19. Enoyl-[acyl-carrier-protein] reductase (NADH) (n-C12:0) (EAR120x), EC 2.3.1.-
   H+ + NADH + Trans-Dodec-2-enoyl-[acyl-carrier protein] => Dodecanoyl-ACP (n-C12:0ACP) + NAD+  (cytosol)
   Genes: WP_068859460.1

20. 3-oxoacyl-[acyl-carrier-protein] synthase (n-C14:0) (3OAS140), EC 2.3.1.86
   Dodecanoyl-ACP (n-C12:0ACP) + H+ + Malonyl-[acyl-carrier protein] => 3-Oxotetradecanoyl-[acyl-carrier protein] + Acyl carrier protein + CO2  (cytosol)
   Genes: WP_068858453.1 or WP_068858472.1 or WP_068858850.1 or WP_068859990.1

21. 3-oxoacyl-[acyl-carrier-protein] reductase (n-C14:0) (3OAR140), EC 2.3.1.86
   3-Oxotetradecanoyl-[acyl-carrier protein] + H+ + NADPH <=> (R)-3-Hydroxytetradecanoyl-[acyl-carrier protein] + NADP+  (cytosol)
   Genes: WP_068857831.1 or WP_068858504.1 or WP_068858775.1 or WP_068859205.1 or WP_068859992.1

22. 3-hydroxyacyl-[acyl-carrier-protein] dehydratase (n-C14:0) (3HAD140), EC 4.2.1.59
   (R)-3-Hydroxytetradecanoyl-[acyl-carrier protein] => H2O + Trans-Tetradec-2-enoyl-[acyl-carrier protein]  (cytosol)
   Genes: WP_068858474.1 or WP_068859788.1

23. Enoyl-[acyl-carrier-protein] reductase (NADH) (n-C14:0) (EAR140x), EC 2.3.1.-
   H+ + NADH + Trans-Tetradec-2-enoyl-[acyl-carrier protein] => Myristoyl-ACP (n-C14:0ACP) + NAD+  (cytosol)
   Genes: WP_068859460.1

24. 3-oxoacyl-[acyl-carrier-protein] synthase (n-C16:0) (3OAS160), EC 2.3.1.86
   H+ + Malonyl-[acyl-carrier protein] + Myristoyl-ACP (n-C14:0ACP) => 3-Oxohexadecanoyl-[acyl-carrier protein] + Acyl carrier protein + CO2  (cytosol)
   Genes: WP_068858453.1 or WP_068858472.1 or WP_068858850.1 or WP_068859990.1

25. 3-oxoacyl-[acyl-carrier-protein] reductase (n-C16:0) (3OAR160), EC 2.3.1.86
   3-Oxohexadecanoyl-[acyl-carrier protein] + H+ + NADPH <=> R-3-hydroxypalmitoyl-[acyl-carrier protein] + NADP+  (cytosol)
   Genes: WP_068857831.1 or WP_068858504.1 or WP_068858775.1 or WP_068859205.1 or WP_068859992.1

26. 3-hydroxyacyl-[acyl-carrier-protein] dehydratase (n-C16:0) (3HAD160), EC 4.2.1.59
   R-3-hydroxypalmitoyl-[acyl-carrier protein] => H2O + Trans-Hexadec-2-enoyl-[acyl-carrier protein]  (cytosol)
   Genes: WP_068858474.1 or WP_068859788.1

27. Enoyl-[acyl-carrier-protein] reductase (NADH) (n-C16:0) (EAR160x), EC 1.3.1.9
   H+ + NADH + Trans-Hexadec-2-enoyl-[acyl-carrier protein] => NAD+ + Palmitoyl-ACP (n-C16:0ACP)  (cytosol)
   Genes: WP_068859460.1

28. 3-oxoacyl-[acyl-carrier-protein] synthase (n-C18:0) (3OAS180), EC 2.3.1.41
   H+ + Malonyl-[acyl-carrier protein] + Palmitoyl-ACP (n-C16:0ACP) => 3-Oxooctadecanoyl-[acyl-carrier protein] + Acyl carrier protein + CO2  (cytosol)
   Genes: WP_068858453.1 or WP_068858472.1 or WP_068858850.1 or WP_068859990.1

29. 3-oxoacyl-[acyl-carrier-protein] reductase (n-C18:0) (3OAR180), EC 1.1.1.100
   3-Oxooctadecanoyl-[acyl-carrier protein] + H+ + NADPH <=> (R)-3-Hydroxyoctadecanoyl-[acyl-carrier protein] + NADP+  (cytosol)
   Genes: WP_068857831.1 or WP_068858504.1 or WP_068858775.1 or WP_068859205.1 or WP_068859992.1

30. 3-hydroxyacyl-[acyl-carrier-protein] dehydratase (n-C18:0) (3HAD180), EC 4.2.1.61
   (R)-3-Hydroxyoctadecanoyl-[acyl-carrier protein] => H2O + Trans-octadec-2-enoyl-[acyl-carrier protein]  (cytosol)
   Genes: WP_068858474.1 or WP_068859788.1

31. Enoyl-[acyl-carrier-protein] reductase (NADH) (n-C18:0) (EAR180x), EC 1.3.1.9
   H+ + NADH + Trans-octadec-2-enoyl-[acyl-carrier protein] => NAD+ + Octadecanoyl-ACP (n-C18:0ACP)  (cytosol)
   Genes: WP_068859460.1

32. Enoyl-[acyl-carrier-protein] reductase (NADPH) (n-C18:0) (EAR180y), EC 1.3.1.10
   H+ + NADPH + Trans-octadec-2-enoyl-[acyl-carrier protein] => NADP+ + Octadecanoyl-ACP (n-C18:0ACP)  (cytosol)
   Genes: WP_068859460.1

33. Acyl-[acyl-carrier-protein] synthetase (n-C14:0) (AACPS1), EC 6.2.1.20
   Acyl carrier protein + ATP + Tetradecanoate (n-C14:0) => AMP + Myristoyl-ACP (n-C14:0ACP) + Diphosphate  (cytosol)

34. Acyl-[acyl-carrier-protein] synthetase  (n-C16:0) (AACPS3), EC 6.2.1.20
   Acyl carrier protein + ATP + Hexadecanoate (n-C16:0) => AMP + Palmitoyl-ACP (n-C16:0ACP) + Diphosphate  (cytosol)

35. Acyl-[acyl-carrier-protein] synthetase  (n-C16:1) (AACPS4)
   Acyl carrier protein + ATP + Hexadecenoate (n-C16:1) => AMP + Cis-hexadec-9-enoyl-[acyl-carrier protein] (n-C16:1) + Diphosphate  (cytosol)

36. 3-oxoacyl-[acyl-carrier-protein] synthase (n-C18:1) (3OAS181), EC 2.3.1.179
   H+ + Cis-hexadec-9-enoyl-[acyl-carrier protein] (n-C16:1) + Malonyl-[acyl-carrier protein] => 3-oxo-cis-vacc-11-enoyl-[acyl-carrier protein] + Acyl carrier protein + CO2  (cytosol)
   Genes: WP_068858453.1 or WP_068858472.1 or WP_068858850.1 or WP_068859990.1

37. 3-oxoacyl-[acyl-carrier-protein] reductase (n-C18:1) (3OAR181), EC 1.1.1.100
   3-oxo-cis-vacc-11-enoyl-[acyl-carrier protein] + H+ + NADPH => (R)-3-hydroxy-cis-vacc-11-enoyl-[acyl-carrier protein] + NADP+  (cytosol)
   Genes: WP_068857831.1 or WP_068858504.1 or WP_068858775.1 or WP_068859205.1 or WP_068859992.1

38. 3-hydroxyacyl-[acyl-carrier-protein] dehydratase (n-C18:1) (3HAD181), EC 4.2.1.61
   (R)-3-hydroxy-cis-vacc-11-enoyl-[acyl-carrier protein] => H2O + Trans-3-cis-11-vacceoyl-[acyl-carrier protein]  (cytosol)
   Genes: WP_068858474.1 or WP_068859788.1

39. Enoyl-[acyl-carrier-protein] reductase (NADH) (n-C18:1) (EAR181x), EC 1.3.1.9
   H+ + NADH + Trans-3-cis-11-vacceoyl-[acyl-carrier protein] => NAD+ + Cis-octadec-11-enoyl-[acyl-carrier protein] (n-C18:1)  (cytosol)
   Genes: WP_068859460.1

40. Enoyl-[acyl-carrier-protein] reductase (NADPH) (n-C18:1) (EAR181y), EC 1.3.1.10
   H+ + NADPH + Trans-3-cis-11-vacceoyl-[acyl-carrier protein] => NADP+ + Cis-octadec-11-enoyl-[acyl-carrier protein] (n-C18:1)  (cytosol)
   Genes: WP_068859460.1

41. Acyl-[acyl-carrier-protein] synthetase  (n-C18:1) (AACPS5)
   Acyl carrier protein + ATP + Octadecenoate (n-C18:1) => AMP + Cis-octadec-11-enoyl-[acyl-carrier protein] (n-C18:1) + Diphosphate  (cytosol)

42. Acyl-[acyl-carrier-protein] synthetase  (n-C18:0) (AACPS6), EC 6.2.1.20
   Acyl carrier protein + ATP + Octadecanoate (n-C18:0) => AMP + Octadecanoyl-ACP (n-C18:0ACP) + Diphosphate  (cytosol)

43. Acyl-[acyl-carrier-protein] synthetase  (n-C12:0) (AACPS7), EC 6.2.1.
   Acyl carrier protein + ATP + Dodecanoate (n-C12:0) => AMP + Dodecanoyl-ACP (n-C12:0ACP) + Diphosphate  (cytosol)

44. Acyl-[acyl-carrier-protein] synthetase  (n-C10:0) (AACPS8), EC 6.2.1.20
   Acyl carrier protein + ATP + Decanoate (n-C10:0) => AMP + Decanoyl-ACP (n-C10:0ACP) + Diphosphate  (cytosol)

45. Enoyl-[acyl-carrier-protein] reductase (NADPH) (n-C16:0) (EAR160y), EC 1.3.1.10
   H+ + NADPH + Trans-Hexadec-2-enoyl-[acyl-carrier protein] => NADP+ + Palmitoyl-ACP (n-C16:0ACP)  (cytosol)
   Genes: WP_068859460.1

46. Enoyl-[acyl-carrier-protein] reductase (NADPH) (n-C14:0) (EAR140y), EC 2.3.1.86
   H+ + NADPH + Trans-Tetradec-2-enoyl-[acyl-carrier protein] => Myristoyl-ACP (n-C14:0ACP) + NADP+  (cytosol)
   Genes: WP_068859460.1

47. Enoyl-[acyl-carrier-protein] reductase (NADPH) (n-C12:0) (EAR120y), EC 2.3.1.86
   H+ + NADPH + Trans-Dodec-2-enoyl-[acyl-carrier protein] => Dodecanoyl-ACP (n-C12:0ACP) + NADP+  (cytosol)
   Genes: WP_068859460.1

48. Enoyl-[acyl-carrier-protein] reductase (NADPH) (n-C10:0) (EAR100y), EC 2.3.1.86
   H+ + NADPH + Trans-Dec-2-enoyl-[acyl-carrier protein] => Decanoyl-ACP (n-C10:0ACP) + NADP+  (cytosol)
   Genes: WP_068859460.1

49. Trans-2-decenoyl-ACP isomerase (T2DECAI)
   Trans-Dec-2-enoyl-[acyl-carrier protein] <=> Cis-dec-3-enoyl-[acyl-carrier protein] (n-C10:1)  (cytosol)
   Genes: WP_068858474.1 or WP_068859788.1

50. 3-oxoacyl-[acyl-carrier-protein] synthase (n-C12:1) (3OAS121), EC 2.3.1.41
   Cis-dec-3-enoyl-[acyl-carrier protein] (n-C10:1) + H+ + Malonyl-[acyl-carrier protein] => 3-oxo-cis-dodec-5-enoyl-[acyl-carrier protein] + Acyl carrier protein + CO2  (cytosol)
   Genes: WP_068858453.1 or WP_068858472.1 or WP_068858850.1

51. 3-oxoacyl-[acyl-carrier-protein] reductase (n-C12:1) (3OAR121), EC 1.1.1.100
   3-oxo-cis-dodec-5-enoyl-[acyl-carrier protein] + H+ + NADPH => (R)-3-hydroxy-cis-dodec-5-enoyl-[acyl-carrier protein] + NADP+  (cytosol)
   Genes: WP_068857831.1 or WP_068858504.1 or WP_068858775.1 or WP_068859205.1 or WP_068859992.1

52. 3-hydroxyacyl-[acyl-carrier-protein] dehydratase (n-C12:1) (3HAD121), EC 4.2.1.61
   (R)-3-hydroxy-cis-dodec-5-enoyl-[acyl-carrier protein] => H2O + Trans-3-cis-5-dodecenoyl-[acyl-carrier protein]  (cytosol)
   Genes: WP_068858474.1 or WP_068859788.1

53. Enoyl-[acyl-carrier-protein] reductase (NADH) (n-C12:1) (EAR121x), EC 1.3.1.9
   H+ + NADH + Trans-3-cis-5-dodecenoyl-[acyl-carrier protein] => Cis-dodec-5-enoyl-[acyl-carrier protein] (n-C12:1) + NAD+  (cytosol)
   Genes: WP_068859460.1

54. 3-oxoacyl-[acyl-carrier-protein] synthase (n-C14:1) (3OAS141), EC 2.3.1.41
   Cis-dodec-5-enoyl-[acyl-carrier protein] (n-C12:1) + H+ + Malonyl-[acyl-carrier protein] => 3-oxo-cis-myristol-7-eoyl-[acyl-carrier protein] + Acyl carrier protein + CO2  (cytosol)
   Genes: WP_068858453.1 or WP_068858472.1 or WP_068858850.1

55. 3-oxoacyl-[acyl-carrier-protein] reductase (n-C14:1) (3OAR141), EC 1.1.1.100
   3-oxo-cis-myristol-7-eoyl-[acyl-carrier protein] + H+ + NADPH => (R)-3-hydroxy-cis-myristol-7-eoyl-[acyl-carrier protein] + NADP+  (cytosol)
   Genes: WP_068857831.1 or WP_068858504.1 or WP_068858775.1 or WP_068859205.1 or WP_068859992.1

56. 3-hydroxyacyl-[acyl-carrier-protein] dehydratase (n-C14:1) (3HAD141), EC 4.2.1.61
   (R)-3-hydroxy-cis-myristol-7-eoyl-[acyl-carrier protein] => H2O + Trans-3-cis-7-myristoleoyl-[acyl-carrier protein]  (cytosol)
   Genes: WP_068858474.1 or WP_068859788.1

57. Enoyl-[acyl-carrier-protein] reductase (NADH) (n-C14:1) (EAR141x), EC 1.3.1.9
   H+ + NADH + Trans-3-cis-7-myristoleoyl-[acyl-carrier protein] => NAD+ + Cis-tetradec-7-enoyl-[acyl-carrier protein] (n-C14:1)  (cytosol)
   Genes: WP_068859460.1

58. 3-oxoacyl-[acyl-carrier-protein] synthase (n-C16:1) (3OAS161), EC 2.3.1.41
   H+ + Malonyl-[acyl-carrier protein] + Cis-tetradec-7-enoyl-[acyl-carrier protein] (n-C14:1) => 3-oxo-cis-palm-9-eoyl-[acyl-carrier protein] + Acyl carrier protein + CO2  (cytosol)
   Genes: WP_068858453.1 or WP_068858472.1 or WP_068858850.1

59. 3-oxoacyl-[acyl-carrier-protein] reductase (n-C16:1) (3OAR161), EC 1.1.1.100
   3-oxo-cis-palm-9-eoyl-[acyl-carrier protein] + H+ + NADPH => (R)-3-hydroxy-cis-palm-9-eoyl-[acyl-carrier protein] + NADP+  (cytosol)
   Genes: WP_068857831.1 or WP_068858504.1 or WP_068858775.1 or WP_068859205.1 or WP_068859992.1

60. 3-hydroxyacyl-[acyl-carrier-protein] dehydratase (n-C16:1) (3HAD161), EC 4.2.1.61
   (R)-3-hydroxy-cis-palm-9-eoyl-[acyl-carrier protein] => H2O + Trans-3-cis-9-palmitoleoyl-[acyl-carrier protein]  (cytosol)
   Genes: WP_068858474.1 or WP_068859788.1

61. Enoyl-[acyl-carrier-protein] reductase (NADH) (n-C16:1) (EAR161x), EC 1.3.1.9
   H+ + NADH + Trans-3-cis-9-palmitoleoyl-[acyl-carrier protein] => Cis-hexadec-9-enoyl-[acyl-carrier protein] (n-C16:1) + NAD+  (cytosol)
   Genes: WP_068859460.1

62. Enoyl-[acyl-carrier-protein] reductase (NADPH) (n-C16:1) (EAR161y), EC 1.3.1.10
   H+ + NADPH + Trans-3-cis-9-palmitoleoyl-[acyl-carrier protein] => Cis-hexadec-9-enoyl-[acyl-carrier protein] (n-C16:1) + NADP+  (cytosol)
   Genes: WP_068859460.1

63. Enoyl-[acyl-carrier-protein] reductase (NADPH) (n-C14:1) (EAR141y), EC 1.3.1.10
   H+ + NADPH + Trans-3-cis-7-myristoleoyl-[acyl-carrier protein] => NADP+ + Cis-tetradec-7-enoyl-[acyl-carrier protein] (n-C14:1)  (cytosol)
   Genes: WP_068859460.1

64. Enoyl-[acyl-carrier-protein] reductase (NADPH) (n-C12:1) (EAR121y), EC 1.3.1.10
   H+ + NADPH + Trans-3-cis-5-dodecenoyl-[acyl-carrier protein] => Cis-dodec-5-enoyl-[acyl-carrier protein] (n-C12:1) + NADP+  (cytosol)
   Genes: WP_068859460.1

65. Enoyl-[acyl-carrier-protein] reductase (NADPH) (n-C8:0) (EAR80y), EC 2.3.1.86
   H+ + NADPH + Trans-Oct-2-enoyl-[acyl-carrier protein] => NADP+ + Octanoyl-ACP (n-C8:0ACP)  (cytosol)
   Genes: WP_068859460.1

66. Enoyl-[acyl-carrier-protein] reductase (NADPH) (n-C6:0) (EAR60y), EC 2.3.1.86
   H+ + NADPH + Trans-Hex-2-enoyl-[acyl-carrier protein] => Hexanoyl-ACP (n-C6:0ACP) + NADP+  (cytosol)
   Genes: WP_068859460.1

67. Enoyl-[acyl-carrier-protein] reductase (NADPH) (n-C4:0) (EAR40y), EC 2.3.1.86
   But-2-enoyl-[acyl-carrier protein] + H+ + NADPH => Butyryl-ACP (n-C4:0ACP) + NADP+  (cytosol)
   Genes: WP_068859460.1

68. D-alanine-D-alanine ligase (reversible) (ALAALAr), EC 6.3.2.4
   2 D-Alanine + ATP <=> ADP + D-Alanyl-D-alanine + H+ + Phosphate  (cytosol)
   Genes: WP_068858201.1

69. UDP-N-acetylmuramoyl-L-alanyl-D-glutamyl-meso-2,6-diaminopimeloyl-D-alanyl-D-alanine synthetase (UGMDDS), EC 6.3.2.10
   D-Alanyl-D-alanine + ATP + UDP-N-acetylmuramoyl-L-alanyl-D-gamma-glutamyl-meso-2,6-diaminopimelate => ADP + H+ + Phosphate + UDP-N-acetylmuramoyl-L-alanyl-D-glutamyl-meso-2,6-diaminopimeloyl-D-alanyl-D-alanine  (cytosol)
   Genes: WP_068858195.1

70. Phospho-N-acetylmuramoyl-pentapeptide-transferase (meso-2,6-diaminopimelate) (PAPPT3), EC 2.7.8.13
   Undecaprenyl phosphate + UDP-N-acetylmuramoyl-L-alanyl-D-glutamyl-meso-2,6-diaminopimeloyl-D-alanyl-D-alanine => Undecaprenyl-diphospho-N-acetylmuramoyl-L-alanyl-D-glutamyl-meso-2,6-diaminopimeloyl-D-alanyl-D-alanine + UMP  (cytosol)
   Genes: WP_068858196.1

71. UDP-N-acetylglucosamine-N-acetylmuramyl-(pentapeptide)pyrophosphoryl-undecaprenol N-acetylglucosamine transferase (UAGPT3), EC 2.4.1.227
   UDP-N-acetyl-D-glucosamine + Undecaprenyl-diphospho-N-acetylmuramoyl-L-alanyl-D-glutamyl-meso-2,6-diaminopimeloyl-D-alanyl-D-alanine => H+ + Undecaprenyl-diphospho-N-acetylmuramoyl-(N-acetylglucosamine)-L-ala-D-glu-meso-2,6-diaminopimeloyl-D-ala-D-ala + UDP  (cytosol)
   Genes: WP_068858199.1

72. Fatty-acid-CoA ligase (decanoate transport via vectoral Co-A coupling) (FACOAL100t2pp)
   ATP [cytosol] + CoA [cytosol] + Decanoate (n-C10:0) [periplasm] + H+ [periplasm] => AMP [cytosol] + Decanoyl-CoA (n-C10:0CoA) [cytosol] + H+ [cytosol] + Diphosphate [cytosol]
   Genes: WP_068858845.1 or WP_068860301.1

73. Fatty-acid-CoA thioesterase (decanoate) (FACOAE100), EC 3.1.2.2
   Decanoyl-CoA (n-C10:0CoA) + H2O => CoA + Decanoate (n-C10:0) + H+  (cytosol)
   Genes: WP_068858494.1

74. Fatty-acid-CoA ligase (dodecanoate transport via vectoral Co-A coupling) (FACOAL120t2pp)
   ATP [cytosol] + CoA [cytosol] + Dodecanoate (n-C12:0) [periplasm] + H+ [periplasm] => AMP [cytosol] + Dodecanoyl-CoA (n-C12:0CoA) [cytosol] + H+ [cytosol] + Diphosphate [cytosol]
   Genes: WP_068858845.1 or WP_068860301.1

75. Fatty-acid-CoA thioesterase (dodecanoate) (FACOAE120), EC 3.1.2.2
   Dodecanoyl-CoA (n-C12:0CoA) + H2O => CoA + Dodecanoate (n-C12:0) + H+  (cytosol)
   Genes: WP_068858494.1

76. Fatty-acid-CoA ligase (tetradecanoate transport via vectoral Co-A coupling) (FACOAL140t2pp)
   ATP [cytosol] + CoA [cytosol] + H+ [periplasm] + Tetradecanoate (n-C14:0) [periplasm] => AMP [cytosol] + H+ [cytosol] + Diphosphate [cytosol] + Tetradecanoyl-CoA (n-C14:0CoA) [cytosol]
   Genes: WP_068858845.1 or WP_068860301.1

77. Fatty-acid-CoA thioesterase (tetradecanoate) (FACOAE140), EC 3.1.2.2
   H2O + Tetradecanoyl-CoA (n-C14:0CoA) => CoA + H+ + Tetradecanoate (n-C14:0)  (cytosol)
   Genes: WP_068857580.1 or WP_068858494.1

78. Fatty-acid-CoA ligase (tetradecenoate transport via vectoral Co-A coupling) (FACOAL141t2pp)
   ATP [cytosol] + CoA [cytosol] + H+ [periplasm] + Tetradecenoate (n-C14:1) [periplasm] => AMP [cytosol] + H+ [cytosol] + Diphosphate [cytosol] + Tetradecenoyl-CoA (n-C14:1CoA) [cytosol]
   Genes: WP_068860301.1

79. Fatty-acid-CoA thioesterase (tetradecenoate) (FACOAE141)
   H2O + Tetradecenoyl-CoA (n-C14:1CoA) => CoA + H+ + Tetradecenoate (n-C14:1)  (cytosol)
   Genes: WP_068858494.1

80. Fatty-acid-CoA ligase (hexadecanoate transport via vectoral Co-A coupling) (FACOAL160t2pp)
   ATP [cytosol] + CoA [cytosol] + H+ [periplasm] + Hexadecanoate (n-C16:0) [periplasm] => AMP [cytosol] + H+ [cytosol] + Palmitoyl-CoA (n-C16:0CoA) [cytosol] + Diphosphate [cytosol]
   Genes: WP_068858845.1 or WP_068860301.1

81. Fatty-acid-CoA thioesterase (hexadecanoate) (FACOAE160), EC 3.1.2.22
   H2O + Palmitoyl-CoA (n-C16:0CoA) => CoA + H+ + Hexadecanoate (n-C16:0)  (cytosol)
   Genes: WP_068857580.1 or WP_068858494.1

82. Fatty-acid-CoA ligase (hexadecenoate transport via vectoral Co-A coupling) (FACOAL161t2pp)
   ATP [cytosol] + CoA [cytosol] + H+ [periplasm] + Hexadecenoate (n-C16:1) [periplasm] => AMP [cytosol] + H+ [cytosol] + Hexadecenoyl-CoA (n-C16:1CoA) [cytosol] + Diphosphate [cytosol]
   Genes: WP_068860301.1

83. Fatty-acid-CoA thioesterase (hexadecenoate) (FACOAE161)
   H2O + Hexadecenoyl-CoA (n-C16:1CoA) => CoA + H+ + Hexadecenoate (n-C16:1)  (cytosol)
   Genes: WP_068857580.1 or WP_068858494.1

84. Fatty-acid-CoA ligase (octadecanoate transport via vectoral Co-A coupling) (FACOAL180t2pp)
   ATP [cytosol] + CoA [cytosol] + H+ [periplasm] + Octadecanoate (n-C18:0) [periplasm] => AMP [cytosol] + H+ [cytosol] + Diphosphate [cytosol] + Stearoyl-CoA (n-C18:0CoA) [cytosol]
   Genes: WP_068860301.1

85. Fatty-acid-CoA thioesterase (octadecanoate) (FACOAE180), EC 3.1.2.2
   H2O + Stearoyl-CoA (n-C18:0CoA) => CoA + H+ + Octadecanoate (n-C18:0)  (cytosol)
   Genes: WP_068858494.1

86. Fatty-acid-CoA ligase (octadecenoate transport via vectoral Co-A coupling) (FACOAL181t2pp)
   ATP [cytosol] + CoA [cytosol] + H+ [periplasm] + Octadecenoate (n-C18:1) [periplasm] => AMP [cytosol] + H+ [cytosol] + Octadecenoyl-CoA (n-C18:1CoA) [cytosol] + Diphosphate [cytosol]
   Genes: WP_068860301.1

87. Fatty-acid-CoA thioesterase (octadecenoate) (FACOAE181)
   H2O + Octadecenoyl-CoA (n-C18:1CoA) => CoA + H+ + Octadecenoate (n-C18:1)  (cytosol)
   Genes: WP_068858494.1

88. Fatty-acid-CoA ligase (hexanoate transport via vectoral Co-A coupling) (FACOAL60t2pp)
   ATP [cytosol] + CoA [cytosol] + H+ [periplasm] + Hexanoate (n-C6:0) [periplasm] => AMP [cytosol] + H+ [cytosol] + Hexanoyl-CoA (n-C6:0CoA) [cytosol] + Diphosphate [cytosol]
   Genes: WP_068858845.1 or WP_068860301.1

89. Fatty-acid-CoA thioesterase (hexanoate) (FACOAE60)
   H2O + Hexanoyl-CoA (n-C6:0CoA) => CoA + H+ + Hexanoate (n-C6:0)  (cytosol)
   Genes: WP_068858494.1

90. Fatty-acid-CoA ligase (octanoate transport via vectoral Co-A coupling) (FACOAL80t2pp)
   ATP [cytosol] + CoA [cytosol] + H+ [periplasm] + Octanoate (n-C8:0) [periplasm] => AMP [cytosol] + H+ [cytosol] + Octanoyl-CoA (n-C8:0CoA) [cytosol] + Diphosphate [cytosol]
   Genes: WP_068858845.1 or WP_068860301.1

91. Fatty-acid-CoA thioesterase (octanoate) (FACOAE80)
   H2O + Octanoyl-CoA (n-C8:0CoA) => CoA + H+ + Octanoate (n-C8:0)  (cytosol)
   Genes: WP_068858494.1

92. Glucosamine-1-phosphate N-acetyltransferase (G1PACT), EC 2.3.1.157
   Acetyl-CoA + D-Glucosamine 1-phosphate => N-Acetyl-D-glucosamine 1-phosphate + CoA + H+  (cytosol)
   Genes: WP_068857731.1 or WP_068857984.1

93. UDP-N-acetylglucosamine diphosphorylase (UAGDP), EC 2.7.7.23
   N-Acetyl-D-glucosamine 1-phosphate + H+ + UTP => Diphosphate + UDP-N-acetyl-D-glucosamine  (cytosol)
   Genes: WP_068857731.1 or WP_068857984.1

94. UDP-N-acetylglucosamine 1-carboxyvinyltransferase (UAGCVT), EC 2.5.1.7
   Phosphoenolpyruvate + UDP-N-acetyl-D-glucosamine => Phosphate + UDP-N-acetyl-3-O-(1-carboxyvinyl)-D-glucosamine  (cytosol)
   Genes: WP_068860332.1

95. UDP-N-acetylenolpyruvoylglucosamine reductase (UAPGR), EC 1.3.1.98
   H+ + NADPH + UDP-N-acetyl-3-O-(1-carboxyvinyl)-D-glucosamine => NADP+ + UDP-N-acetylmuramate  (cytosol)
   Genes: WP_068860747.1

96. UDP-N-acetylmuramoyl-L-alanine synthetase (UAMAS), EC 6.3.2.8
   L-Alanine + ATP + UDP-N-acetylmuramate => ADP + H+ + Phosphate + UDP-N-acetylmuramoyl-L-alanine  (cytosol)
   Genes: WP_068858200.1

97. UDP-N-acetylmuramoyl-L-alanyl-D-glutamate synthetase (UAMAGS), EC 6.3.2.9
   ATP + D-Glutamate + UDP-N-acetylmuramoyl-L-alanine => ADP + H+ + Phosphate + UDP-N-acetylmuramoyl-L-alanyl-D-glutamate  (cytosol)
   Genes: WP_068858197.1

98. UDP-N-acetylmuramoyl-L-alanyl-D-glutamyl-meso-2,6-diaminopimelate synthetase (UAAGDS), EC 6.3.2.13
   Meso-2,6-Diaminoheptanedioate + ATP + UDP-N-acetylmuramoyl-L-alanyl-D-glutamate => ADP + H+ + Phosphate + UDP-N-acetylmuramoyl-L-alanyl-D-gamma-glutamyl-meso-2,6-diaminopimelate  (cytosol)
   Genes: WP_068858194.1

99. Alpha-D-glucose cytidylyltransferase (G1PCTYT), EC 2.7.7.33
   CTP + D-Glucose 1-phosphate + H+ <=> Diphosphate + CDP-glucose  (cytosol)

100. CDP glucose 4 6 dehydratase (CDPGLC46DH), EC 4.2.1.45
   CDP-glucose => H2O + CDP-4-dehydro-6-deoxy-D-glucose  (cytosol)

101. CDP 4 dehydro 6 deoxyglucose reductase (CDP4D6DGLCRx)
   H+ + NADH + CDP-4-dehydro-6-deoxy-D-glucose => H2O + NAD+ + CDP-4-dehydro-3-6-dideoxy-D-glucose  (cytosol)

102. CDP abequose synthase (CDPABEQS)
   H+ + NADH + CDP-4-dehydro-3-6-dideoxy-D-glucose => NAD+ + CDP-abequose  (cytosol)

103. Abequosyl transferase (UDCPAT)
   CDP-abequose + Undecaprenyl diphosphate galactose-rhamnose-mannose => CDP + H+ + Undecaprenyl diphosphate galactose-rhamnose-mannose-abequose  (cytosol)

104. O-antigen Acetyl-Transferase (OACT)
   Acetyl-CoA + Undecaprenyl diphosphate galactose-rhamnose-mannose-abequose => CoA + Undecaprenyl diphosphate galactose-rhamnose-mannose-abequose-acetyl  (cytosol)

105. Glucose-1-phosphate thymidylyltransferase (G1PTT), EC 2.7.7.24
   DTTP + D-Glucose 1-phosphate + H+ => DTDPglucose + Diphosphate  (cytosol)
   Genes: WP_068858014.1

106. DTDPglucose 4,6-dehydratase (TDPGDH), EC 4.2.1.46
   DTDPglucose => DTDP-4-dehydro-6-deoxy-D-glucose + H2O  (cytosol)
   Genes: WP_068858019.1

107. DTDP-4-dehydrorhamnose 3,5-epimerase (TDPDRE), EC 5.1.3.13
   DTDP-4-dehydro-6-deoxy-D-glucose => DTDP-4-dehydro-6-deoxy-L-mannose  (cytosol)
   Genes: WP_068858013.1

108. DTDP-4-dehydrorhamnose reductase (TDPDRR), EC 1.1.1.133
   DTDP-4-dehydro-6-deoxy-L-mannose + H+ + NADPH => DTDP-L-rhamnose + NADP+  (cytosol)
   Genes: WP_068857998.1

109. Rhamnosyl transferase (UDCPRT)
   DTDP-L-rhamnose + Undecaprenyl diphosphate galactose => DTDP + H+ + Undecaprenyl diphosphate galactose-rhamnose  (cytosol)

110. Mannosyl transferase (UDCPMT)
   GDP-D-mannose + Undecaprenyl diphosphate galactose-rhamnose => GDP + H+ + Undecaprenyl diphosphate galactose-rhamnose-mannose  (cytosol)

111. UTP-glucose-1-phosphate uridylyltransferase (irreversible) (GALUi), EC 2.7.7.9
   D-Glucose 1-phosphate + H+ + UTP => Diphosphate + UDPglucose  (cytosol)
   Genes: WP_068858286.1

112. UDPglucose 6-dehydrogenase (UDPGD), EC 1.1.1.22
   H2O + 2 NAD+ + UDPglucose => 3 H+ + 2 NADH + UDP-D-glucuronate  (cytosol)
   Genes: WP_068858279.1 or WP_068858287.1

113. Glutamine-fructose-6-phosphate transaminase (GF6PTA), EC 2.6.1.16
   D-Fructose 6-phosphate + L-Glutamine => D-Glucosamine 6-phosphate + L-Glutamate  (cytosol)
   Genes: WP_068857732.1

114. Phosphoglucosamine mutase (PGAMT), EC 5.4.2.10
   D-Glucosamine 1-phosphate <=> D-Glucosamine 6-phosphate  (cytosol)
   Genes: WP_068857437.1 or WP_068858657.1

115. Glutamate racemase (GLUR), EC 5.1.1.3
   D-Glutamate <=> L-Glutamate  (cytosol)
   Genes: WP_068860027.1

116. Mannose-1-phosphate guanylyltransferase (GDP) (MAN1PT2), EC 2.7.7.22
   GDP + H+ + D-Mannose 1-phosphate => GDP-D-mannose + Phosphate  (cytosol)
   Genes: WP_068857984.1 or WP_068858282.1

117. GDP-mannose mannosyl hydrolase (GDPMNH)
   GDP-D-mannose + H2O => GDP + H+ + D-Mannose  (cytosol)
   Genes: WP_068860571.1

118. Myo-inositol 1-phosphatase (MI1PP), EC 3.1.3.25
   H2O + 1D-myo-Inositol 1-phosphate => Myo-Inositol + Phosphate  (cytosol)
   Genes: WP_068858235.1

119. Undecaprenyl-diphosphatase (UDCPDP)
   H2O + Undecaprenyl diphosphate => H+ + Phosphate + Undecaprenyl phosphate  (cytosol)
   Genes: WP_068858490.1

120. Undecaprenol-phosphate galactosephosphotransferase (UDCPGT)
   2 H+ + Undecaprenyl phosphate + UDPgalactose => UMP + Undecaprenyl diphosphate galactose  (cytosol)